EMBL GEMs Saccharibacillus kuerlensis DSM 22868: Transport
Organism: Saccharibacillus kuerlensis DSM 22868
101 reactions and 113 genes.
The model file names no subsystems; reactions are grouped by the subsystem or pathway that their identifiers have in BiGG, VMH, KEGG or MetaCyc, so a group may be only a fragment of its pathway.

reaction | equation | compartment | EC | gene rule | PMID
2HXMPt6: 2  hydroxymethyl phenol transport inout via proton symport | H+ [extracellular space] + 2 Hydroxymethyl phenol [extracellular space] <=> H+ [cytosol] + 2 Hydroxymethyl phenol [cytosol] | several | - | - | -
2PGLYCt6: 2 Phosphoglycolate transport inout via proton symport | H+ [extracellular space] + 2-Phosphoglycolate [extracellular space] <=> 2-Phosphoglycolate [cytosol] + H+ [cytosol] | several | - | - | -
3AMPt6: 3  AMP transport inout via proton symport | 3'-AMP [extracellular space] + H+ [extracellular space] <=> H+ [cytosol] + 3'-AMP [cytosol] | several | - | - | -
3CMPt6: 3  CMP transport in via proton symport | 3'-cmp [extracellular space] + H+ [extracellular space] <=> H+ [cytosol] + 3'-cmp [cytosol] | several | - | - | -
3GMPt6: Guanosine 3  phsophate transport inout via proton symport | 3'-GMP [extracellular space] + H+ [extracellular space] <=> H+ [cytosol] + 3'-GMP [cytosol] | several | - | - | -
3UMPt6: 3  UMP transport in via proton symport | 3'-UMP [extracellular space] + H+ [extracellular space] <=> H+ [cytosol] + 3'-UMP [cytosol] | several | - | - | -
ABTt_1: L arabinitol transport via passive diffusion | L Arabinitol [extracellular space] <=> L Arabinitol [cytosol] | several | - | - | -
ACGApts: N-Acetyl-D-glucosamine transport via PEP:Pyr PTS | Phosphoenolpyruvate [cytosol] + N-Acetyl-D-glucosamine [extracellular space] => N-Acetyl-D-glucosamine 6-phosphate [cytosol] + Pyruvate [cytosol] | several | - | WP_018975196.1 and WP_018975805.1 and WP_018975806.1 | -
ARBabc: L-arabinose transport via ABC system | ATP [cytosol] + H2O [cytosol] + L-Arabinose [extracellular space] => ADP [cytosol] + L-Arabinose [cytosol] + H+ [cytosol] + Phosphate [cytosol] | several | 3.6.3.17 | WP_018975768.1 and WP_026293639.1 and WP_040924945.1 | -
ARBTpts: Arbutin transport via PEPPyr PTS | Phosphoenolpyruvate [cytosol] + Arbutin [extracellular space] => Arbutin 6-phosphate [cytosol] + Pyruvate [cytosol] | several | - | WP_018975805.1 and WP_018975806.1 and WP_018976685.1 | -
ASNt2r: L asparagine reversible transport via proton symport | L-Asparagine [extracellular space] + H+ [extracellular space] <=> L-Asparagine [cytosol] + H+ [cytosol] | several | - | - | -
BALAt2r: Beta Alanine transport in via proton symport | Beta-Alanine [extracellular space] + H+ [extracellular space] => Beta-Alanine [cytosol] + H+ [cytosol] | several | - | WP_051086737.1 | -
BUTSabc: Butanesulfonate transport via ABC system | ATP [cytosol] + H2O [cytosol] + Butanesulfonate [extracellular space] => ADP [cytosol] + H+ [cytosol] + Phosphate [cytosol] + Butanesulfonate [cytosol] | several | - | - | -
CA2abc1: Calcium efflux  via ABC system | ATP [cytosol] + Calcium [cytosol] + H2O [cytosol] => ADP [cytosol] + H+ [cytosol] + Phosphate [cytosol] + Calcium [extracellular space] | several | 3.6.3, 3.6.3.8 | WP_018977950.1 | -
CAt4: Calcium transport inout via proton antiporter | Calcium [cytosol] + H+ [extracellular space] <=> H+ [cytosol] + Calcium [extracellular space] | several | - | WP_018975575.1 | -
CD2abc1: Cadmium transport out via ABC system | ATP [cytosol] + Cadmium [cytosol] + H2O [cytosol] => ADP [cytosol] + H+ [cytosol] + Phosphate [cytosol] + Cadmium [extracellular space] | several | 3.6.3.46 | WP_018976377.1 | -
CHLabc: Choline transport via ABC system | ATP [cytosol] + H2O [cytosol] + Choline [extracellular space] => ADP [cytosol] + Choline [cytosol] + H+ [cytosol] + Phosphate [cytosol] | several | - | WP_018976097.1 and WP_018976098.1 | -
CHOLSabc_1: Choline sulfate transport in via ABC system | ATP [cytosol] + H2O [cytosol] + Choline sulfate [extracellular space] => ADP [cytosol] + H+ [cytosol] + Phosphate [cytosol] + Choline sulfate [cytosol] | several | - | - | -
CRNabc: L-carnitine transport via ABC system | ATP [cytosol] + H2O [cytosol] + L-Carnitine [extracellular space] => ADP [cytosol] + L-Carnitine [cytosol] + H+ [cytosol] + Phosphate [cytosol] | several | - | WP_018976097.1 and WP_018976098.1 | -
Cut1: Copper export via ATPase | ATP [cytosol] + Cu2+ [cytosol] + H2O [cytosol] => ADP [cytosol] + H+ [cytosol] + Phosphate [cytosol] + Cu2+ [extracellular space] | several | 3.6.3.4 | WP_018977404.1 or WP_018978938.1 | -
CYTDt2: Cytidine transport in via proton symport | Cytidine [extracellular space] + H+ [extracellular space] => Cytidine [cytosol] + H+ [cytosol] | several | - | WP_018977284.1 | -
DALAt2r: D-alanine transport via proton symport | D-Alanine [extracellular space] + H+ [extracellular space] <=> D-Alanine [cytosol] + H+ [cytosol] | several | - | WP_018975398.1 or WP_051086737.1 | -
DDCAt2pp: Dodecanoate transport via proton symport | Dodecanoate (n-C12:0) [periplasm] + H+ [periplasm] => Dodecanoate (n-C12:0) [cytosol] + H+ [cytosol] | several | - | - | -
DEXTRINt2: Dextrin transport in via proton symport | H+ [extracellular space] + Dextrin [extracellular space] => H+ [cytosol] + Dextrin [cytosol] | several | - | - | -
DIPEPabc15: Dipeptide transport via ABC system  cgly | ATP [cytosol] + H2O [cytosol] + Cys-Gly [extracellular space] => ADP [cytosol] + Cys-Gly [cytosol] + H+ [cytosol] + Phosphate [cytosol] | several | - | WP_018975145.1 and WP_018975687.1 and WP_018975688.1 and WP_026293632.1 | -
DSERt2: D-serine transport via proton symport | H+ [extracellular space] + D-Serine [extracellular space] <=> H+ [cytosol] + D-Serine [cytosol] | several | - | WP_051086737.1 | -
ETHSabc: Ethanesulfonate transport via ABC system | ATP [cytosol] + H2O [cytosol] + Ethanesulfonate [extracellular space] => ADP [cytosol] + H+ [cytosol] + Phosphate [cytosol] + Ethanesulfonate [cytosol] | several | - | - | -
FE2abc: Iron (II) transport via ABC system | ATP [cytosol] + H2O [cytosol] + Fe2+ [extracellular space] => ADP [cytosol] + Fe2+ [cytosol] + H+ [cytosol] + Phosphate [cytosol] | several | - | WP_018976811.1 or WP_018977227.1 or WP_026293876.1 or (WP_018977122.1 and WP_018978035.1) | -
FE3abc: Iron (III) transport via ABC system | ATP [cytosol] + H2O [cytosol] + Fe3+ [extracellular space] => ADP [cytosol] + Fe3+ [cytosol] + H+ [cytosol] + Phosphate [cytosol] | several | 3.6.3.30 | WP_018977122.1 and WP_018978035.1 | -
FORt2: Formate transport in via proton symport | Formate [extracellular space] + H+ [extracellular space] => Formate [cytosol] + H+ [cytosol] | several | - | WP_018976836.1 | -
FRUpts: D-fructose transport via PEP:Pyr PTS | Phosphoenolpyruvate [cytosol] + D-Fructose [extracellular space] => D-Fructose 1-phosphate [cytosol] + Pyruvate [cytosol] | several | - | WP_018975538.1 or (WP_018975538.1 and WP_018975805.1 and WP_018975806.1) | -
GAMpts: D-glucosamine transport via PEP:Pyr PTS | Phosphoenolpyruvate [cytosol] + D-Glucosamine [extracellular space] => D-Glucosamine 6-phosphate [cytosol] + Pyruvate [cytosol] | several | - | WP_018975588.1 and WP_018975805.1 and WP_018975806.1 | -
GLCNt2ir: D gluconate transport via proton symport | H+ [extracellular space] + D Gluconate [extracellular space] => H+ [cytosol] + D Gluconate [cytosol] | several | - | - | -
GLCpts: D-glucose transport via PEP:Pyr PTS | Phosphoenolpyruvate [cytosol] + D-Glucose [extracellular space] => D-Glucose 6-phosphate [cytosol] + Pyruvate [cytosol] | several | - | WP_018975805.1 and WP_018975806.1 and WP_018975807.1 | -
GLNabc: L-glutamine transport via ABC system | ATP [cytosol] + H2O [cytosol] + L-Glutamine [extracellular space] => ADP [cytosol] + L-Glutamine [cytosol] + H+ [cytosol] + Phosphate [cytosol] | several | 3.6.3.21 | WP_018978322.1 and WP_018978323.1 and WP_018978324.1 | -
GLUabc: L-glutamate transport via ABC system | ATP [cytosol] + H2O [cytosol] + L-Glutamate [extracellular space] => ADP [cytosol] + L-Glutamate [cytosol] + H+ [cytosol] + Phosphate [cytosol] | several | 3.6.3.21 | WP_018977685.1 and WP_018978782.1 | -
GLUt2r: L glutamate transport via proton symport  reversible | L-Glutamate [extracellular space] + H+ [extracellular space] <=> L-Glutamate [cytosol] + H+ [cytosol] | several | - | WP_018975920.1 | -
GLUCAN2abc: Glucan transport via ATP transporter | ATP [cytosol] + H2O [cytosol] + Beta-1,3/1,4-glucan (Barley, n=6, Glc beta1->3,4 Glc) [extracellular space] => ADP [cytosol] + H+ [cytosol] + Phosphate [cytosol] + Beta-1,3/1,4-glucan (Barley, n=6, Glc beta1->3,4 Glc) [cytosol] | several | - | - | -
GLUCANabc: Glucan transport via ATP transporter | ATP [cytosol] + H2O [cytosol] + Beta-1,3/1,4-glucan (Barley, n=4, Glc beta1->3,4 Glc) [extracellular space] => ADP [cytosol] + H+ [cytosol] + Phosphate [cytosol] + Beta-1,3/1,4-glucan (Barley, n=4, Glc beta1->3,4 Glc) [cytosol] | several | - | - | -
GLUt4: Na+/glutamate symport | L-Glutamate [extracellular space] + Sodium [extracellular space] => L-Glutamate [cytosol] + Sodium [cytosol] | several | - | WP_018975480.1 or WP_018975920.1 | -
GLYBabc: Glycine betaine transport via ABC system | ATP [cytosol] + H2O [cytosol] + Glycine betaine [extracellular space] => ADP [cytosol] + Glycine betaine [cytosol] + H+ [cytosol] + Phosphate [cytosol] | several | - | (WP_018976097.1 and WP_018976098.1) or (WP_018975913.1 and WP_018975915.1 and WP_026293660.1) | -
GLYBt2r: Glycine betaine transport via proton symport, reversible | Glycine betaine [extracellular space] + H+ [extracellular space] <=> Glycine betaine [cytosol] + H+ [cytosol] | several | - | WP_018975464.1 or WP_018977182.1 | -
GLYC3Pabc: Sn-Glycerol 3-phosphate transport via ABC system | ATP [cytosol] + H2O [cytosol] + Glycerol 3-phosphate [extracellular space] => ADP [cytosol] + Glycerol 3-phosphate [cytosol] + H+ [cytosol] + Phosphate [cytosol] | several | 3.6.3.20 | WP_018978133.1 and WP_018978134.1 and WP_018978135.1 | -
HDCAt2pp: Hexadecanoate transport via proton symport | H+ [periplasm] + Hexadecanoate (n-C16:0) [periplasm] => H+ [cytosol] + Hexadecanoate (n-C16:0) [cytosol] | several | - | WP_018976803.1 | -
HISt2r: L histidine reversible transport via proton symport | H+ [extracellular space] + L-Histidine [extracellular space] <=> H+ [cytosol] + L-Histidine [cytosol] | several | - | WP_018978842.1 or WP_051086737.1 | -
HQNt6: Hydroquinone transport inout via proton symport | H+ [extracellular space] + Hydroquinone [extracellular space] <=> H+ [cytosol] + Hydroquinone [cytosol] | several | - | - | -
ID3ACALDt: Indoleacetaldehyde transport  extracellular | Indole 3 acetaldehyde [cytosol] <=> Indole 3 acetaldehyde [extracellular space] | several | - | - | -
ILEt2r: L isoleucine reversible transport via proton symport | H+ [extracellular space] + L-Isoleucine [extracellular space] <=> H+ [cytosol] + L-Isoleucine [cytosol] | several | - | WP_018977906.1 or (WP_018977862.1 and WP_018977863.1) | -
INSTt2: Inositol transport in via proton symport | H+ [extracellular space] + Myo-Inositol [extracellular space] <=> H+ [cytosol] + Myo-Inositol [cytosol] | several | - | WP_018976637.1 | -
ISTNTabc: Isethionate transport via ABC system | ATP [cytosol] + H2O [cytosol] + Isethionate [extracellular space] => ADP [cytosol] + H+ [cytosol] + Phosphate [cytosol] + Isethionate [cytosol] | several | - | - | -
Kt1: Potassium transport via uniport (facilitated diffusion) | Potassium [extracellular space] => Potassium [cytosol] | several | - | WP_018977954.1 | -
LACpts: Lactose transport via PEP:Pyr PTS | Phosphoenolpyruvate [cytosol] + Lactose [extracellular space] => Pyruvate [cytosol] + Lactose-6-phosphate [cytosol] | several | - | - | -
LCTSabc: Lactose transport via ABC system (import) | ATP [cytosol] + H2O [cytosol] + Lactose [extracellular space] => ADP [cytosol] + H+ [cytosol] + Lactose [cytosol] + Phosphate [cytosol] | several | - | WP_018975495.1 and WP_018978658.1 and WP_040925388.1 | -
LEUt2r: L leucine reversible transport via proton symport | H+ [extracellular space] + L-Leucine [extracellular space] <=> H+ [cytosol] + L-Leucine [cytosol] | several | - | WP_018977906.1 or (WP_018977862.1 and WP_018977863.1) | -
LMN2abc: Laminoribiose transport via ABC-transporter | ATP [cytosol] + H2O [cytosol] + Laminaribiose [extracellular space] => ADP [cytosol] + H+ [cytosol] + Phosphate [cytosol] + Laminaribiose [cytosol] | several | - | - | -
LYSt3r: L lysine transport out via proton antiport reversible | L-Lysine [cytosol] + H+ [extracellular space] => H+ [cytosol] + L-Lysine [extracellular space] | several | - | WP_018976905.1 or WP_018977109.1 | -
MALTabc: Maltose transport via ABC system | ATP [cytosol] + H2O [cytosol] + Maltose [extracellular space] => ADP [cytosol] + H+ [cytosol] + Maltose [cytosol] + Phosphate [cytosol] | several | 3.6.3.19 | WP_018976257.1 and WP_018976258.1 and WP_026293788.1 | -
MALTHPabc | ATP [cytosol] + H2O [cytosol] + Maltoheptaose [extracellular space] => ADP [cytosol] + H+ [cytosol] + Maltoheptaose [cytosol] + Phosphate [cytosol] | several | - | - | -
MANTTRabc: Mannotetraose transport via ABC transporter | ATP [cytosol] + H2O [cytosol] + Mannotetraose [extracellular space] => ADP [cytosol] + H+ [cytosol] + Phosphate [cytosol] + Mannotetraose [cytosol] | several | - | - | -
METabc: L-methionine transport via ABC system | ATP [cytosol] + H2O [cytosol] + L-Methionine [extracellular space] => ADP [cytosol] + H+ [cytosol] + L-Methionine [cytosol] + Phosphate [cytosol] | several | - | WP_018978624.1 and WP_018978625.1 and WP_018978626.1 | -
MGt5: Magnesium transport in/out via permease (no H+) | Magnesium [extracellular space] => Magnesium [cytosol] | several | - | WP_018975404.1 or WP_018976376.1 or WP_018978156.1 | -
MNabc: Manganese transport via ABC system | ATP [cytosol] + H2O [cytosol] + Mn2+ [extracellular space] => ADP [cytosol] + H+ [cytosol] + Mn2+ [cytosol] + Phosphate [cytosol] | several | 3.6.3.35 | (WP_018977532.1 and WP_018977533.1) or (WP_018978633.1 and WP_018978634.1 and WP_018978635.1 and WP_018978636.1) | -
MNLpts: Mannitol transport via PEP:Pyr PTS | Phosphoenolpyruvate [cytosol] + D-Mannitol [extracellular space] => D-Mannitol 1-phosphate [cytosol] + Pyruvate [cytosol] | several | - | - | -
MNt2: Manganese transport in via proton symport | H+ [extracellular space] + Mn2+ [extracellular space] => H+ [cytosol] + Mn2+ [cytosol] | several | - | WP_018977866.1 | -
NH4tpp_1: Ammonia ireversible transport (periplasm) | H+ [periplasm] + Ammonium [periplasm] => H+ [cytosol] + Ammonium [cytosol] | several | - | WP_051086665.1 | -
NIabc: Nickel transport via ABC system | ATP [cytosol] + H2O [cytosol] + Nickel [extracellular space] => ADP [cytosol] + H+ [cytosol] + Nickel [cytosol] + Phosphate [cytosol] | several | 3.6.3.24 | WP_018976110.1 and WP_018976954.1 and WP_018978668.1 and WP_018978669.1 and WP_026293686.1 | -
NO3t2: Nitrate transport in via proton symport | H+ [extracellular space] + Nitrate [extracellular space] => H+ [cytosol] + Nitrate [cytosol] | several | - | WP_018975125.1 | -
OAO5t3pp: O-antigen unit (O5) translocase | H+ [periplasm] + Undecaprenyl diphosphate galactose-rhamnose-mannose-abequose-acetyl [cytosol] => H+ [cytosol] + Undecaprenyl diphosphate galactose-rhamnose-mannose-abequose-acetyl [periplasm] | several | - | - | -
OAO5t3ex: O-antigen unit (O5) translocase | Undecaprenyl diphosphate galactose-rhamnose-mannose-abequose-acetyl [periplasm] => Undecaprenyl diphosphate galactose-rhamnose-mannose-abequose-acetyl [extracellular space] | several | - | - | -
OCDCAt2pp: Octadecanoate transport via proton symport | H+ [periplasm] + Octadecanoate (n-C18:0) [periplasm] => H+ [cytosol] + Octadecanoate (n-C18:0) [cytosol] | several | - | - | -
OCDCEAt2pp: Octadecenoate transport via proton symport | H+ [periplasm] + Octadecenoate (n-C18:1) [periplasm] => H+ [cytosol] + Octadecenoate (n-C18:1) [cytosol] | several | - | - | -
ORNt2: Ornithine transport in via proton symport | H+ [extracellular space] + L Ornithine [extracellular space] => H+ [cytosol] + L Ornithine [cytosol] | several | - | WP_018976499.1 | -
PIabc: Phosphate transport via ABC system | ATP [cytosol] + H2O [cytosol] + Phosphate [extracellular space] => ADP [cytosol] + H+ [cytosol] + 2 Phosphate [cytosol] | several | 3.6.3.27 | WP_018975327.1 or (WP_018975327.1 and WP_018976185.1 and WP_018976186.1 and WP_018976187.1 and WP_018976188.1) | -
PROabc: L-proline transport via ABC system | ATP [cytosol] + H2O [cytosol] + L-Proline [extracellular space] => ADP [cytosol] + H+ [cytosol] + Phosphate [cytosol] + L-Proline [cytosol] | several | - | WP_018976097.1 and WP_018976098.1 | -
RAFFINt2: Raffinose transport in via proton symport | H+ [extracellular space] + Raffinose [extracellular space] => H+ [cytosol] + Raffinose [cytosol] | several | - | - | -
SALCpts: Salicin transport via PEP:Pyr PTS | Phosphoenolpyruvate [cytosol] + Salicin [extracellular space] => Pyruvate [cytosol] + Salicin 6-phosphate [cytosol] | several | - | WP_018975805.1 and WP_018975806.1 and WP_018976685.1 | -
SERt2r: L serine reversible transport via proton symport | H+ [extracellular space] + L-Serine [extracellular space] <=> H+ [cytosol] + L-Serine [cytosol] | several | - | WP_051086737.1 | -
SO4t2: Sulfate transport in via proton symport | H+ [extracellular space] + Sulfate [extracellular space] => H+ [cytosol] + Sulfate [cytosol] | several | - | WP_018976014.1 or WP_018978205.1 | -
SPMDabc: Spermidine transport via ABC system | ATP [cytosol] + H2O [cytosol] + Spermidine [extracellular space] => ADP [cytosol] + H+ [cytosol] + Phosphate [cytosol] + Spermidine [cytosol] | several | 3.6.3.31 | WP_018976914.1 and WP_018976915.1 and WP_018976916.1 and WP_026293793.1 | -
St: Sulfur diffusion | Sulfur [extracellular space] <=> Sulfur [cytosol] | several | - | none (spontaneous) | -
SUCpts: Sucrose transport via PEP:Pyr PTS | Phosphoenolpyruvate [cytosol] + Sucrose [extracellular space] => Pyruvate [cytosol] + Sucrose 6-phosphate [cytosol] | several | - | WP_018975426.1 and WP_018975805.1 and WP_018975806.1 | -
SULAabc: Sulfoacetate transport via ABC system | ATP [cytosol] + H2O [cytosol] + Sulfoacetate [extracellular space] => ADP [cytosol] + H+ [cytosol] + Phosphate [cytosol] + Sulfoacetate [cytosol] | several | - | - | -
THMDt2: Thymidine transport in via proton symport | H+ [extracellular space] + Thymidine [extracellular space] => H+ [cytosol] + Thymidine [cytosol] | several | - | WP_018977284.1 | -
THRt2r: L threonine reversible transport via proton symport | H+ [extracellular space] + L-Threonine [extracellular space] <=> H+ [cytosol] + L-Threonine [cytosol] | several | - | WP_018975122.1 | -
TREpts: Trehalose transport via PEP:Pyr PTS | Phosphoenolpyruvate [cytosol] + Trehalose [extracellular space] => Pyruvate [cytosol] + Alpha,alpha'-Trehalose 6-phosphate [cytosol] | several | 2.7.1.69 | WP_018976168.1 or (WP_018975805.1 and WP_018975806.1 and WP_018976168.1) | -
TTDCAt2pp: Tetradecanoate transport via proton symport | H+ [periplasm] + Tetradecanoate (n-C14:0) [periplasm] => H+ [cytosol] + Tetradecanoate (n-C14:0) [cytosol] | several | - | - | -
URAt2: Uracil transport in via proton symport | H+ [extracellular space] + Uracil [extracellular space] => H+ [cytosol] + Uracil [cytosol] | several | - | WP_018975854.1 or WP_018976567.1 | -
URATEt_1: Urate permease | H+ [extracellular space] + Urate [extracellular space] <=> H+ [cytosol] + Urate [cytosol] | several | - | WP_018977842.1 | -
VALt2r: L valine reversible transport via proton symport | H+ [extracellular space] + L-Valine [extracellular space] <=> H+ [cytosol] + L-Valine [cytosol] | several | - | WP_018977906.1 or (WP_018977862.1 and WP_018977863.1) | -
XANt2: Xanthine transport in via proton symport | H+ [extracellular space] + Xanthine [extracellular space] => H+ [cytosol] + Xanthine [cytosol] | several | - | WP_018977842.1 | -
XYL3abc: Xylotriose ABC transport | ATP [cytosol] + H2O [cytosol] + Xylotriose [extracellular space] => ADP [cytosol] + H+ [cytosol] + Phosphate [cytosol] + Xylotriose [cytosol] | several | - | - | -
XYLabc: D-xylose transport via ABC system | ATP [cytosol] + H2O [cytosol] + D-Xylose [extracellular space] => ADP [cytosol] + H+ [cytosol] + Phosphate [cytosol] + D-Xylose [cytosol] | several | - | WP_018977298.1 and WP_018977299.1 and WP_083923533.1 | -
XYLANabc: Oligo-xylan ABC transport | ATP [cytosol] + H2O [cytosol] + Xylan (4 backbone units, 1 glcur side chain) [extracellular space] => ADP [cytosol] + H+ [cytosol] + Phosphate [cytosol] + Xylan (4 backbone units, 1 glcur side chain) [cytosol] | several | - | - | -
XYLBabc: Xylobiose ABC transport | ATP [cytosol] + H2O [cytosol] + Xylobiose [extracellular space] => ADP [cytosol] + H+ [cytosol] + Phosphate [cytosol] + Xylobiose [cytosol] | several | - | - | -
ZNabc: Zinc transport via ABC system | ATP [cytosol] + H2O [cytosol] + Zinc [extracellular space] => ADP [cytosol] + H+ [cytosol] + Phosphate [cytosol] + Zinc [cytosol] | several | 3.6.3.5 | (WP_018977532.1 and WP_018977533.1) or (WP_018977531.1 and WP_018977532.1 and WP_083923761.1) | -
COabc: Cobalt transport via ABC system | ATP [cytosol] + H2O [cytosol] + Co2+ [extracellular space] => ADP [cytosol] + Co2+ [cytosol] + H+ [cytosol] + Phosphate [cytosol] | several | - | (WP_018976701.1 and WP_018976702.1) or (WP_018976290.1 and WP_018976291.1 and WP_018976292.1) | -
COBALTt5: Cobalt (Co+2) transport via diffusion (extracellular to cytoplasm) | Co2+ [cytosol] <=> Co2+ [extracellular space] | several | - | WP_018975404.1 | -
NO2t2r: Nitrite transport in via proton symport, reversible | H+ [extracellular space] + Nitrite [extracellular space] <=> H+ [cytosol] + Nitrite [cytosol] | several | - | WP_018976640.1 | -
NO2t3: Nitrite transport out via proton antiport | Nitrite [cytosol] + H+ [extracellular space] => H+ [cytosol] + Nitrite [extracellular space] | several | - | WP_018976640.1 | -
RIBabc: D-ribose transport via ABC system | ATP [cytosol] + H2O [cytosol] + D-Ribose [extracellular space] => ADP [cytosol] + H+ [cytosol] + Phosphate [cytosol] + D-Ribose [cytosol] | several | 3.6.3.17 | WP_018978562.1 and WP_018978563.1 and WP_018978564.1 and WP_018978565.1 | -
RIBabc1: D ribose transport out via ABC system | ATP [cytosol] + H2O [cytosol] + D-Ribose [cytosol] => ADP [cytosol] + H+ [cytosol] + Phosphate [cytosol] + D-Ribose [extracellular space] | several | - | WP_018978562.1 and WP_018978563.1 and WP_018978564.1 and WP_018978565.1 | -

Genes: WP_018975196.1, WP_018975805.1, WP_018975806.1, WP_018975768.1, WP_026293639.1, WP_040924945.1, WP_018976685.1, WP_051086737.1, WP_018977950.1, WP_018975575.1, WP_018976377.1, WP_018976097.1, WP_018976098.1, WP_018976701.1, WP_018976702.1, WP_018976290.1, WP_018976291.1, WP_018976292.1, WP_018975404.1, WP_018977404.1, WP_018978938.1, WP_018977284.1, WP_018975398.1, WP_018975145.1, WP_018975687.1, WP_018975688.1, WP_026293632.1, WP_018976811.1, WP_018977227.1, WP_026293876.1, WP_018977122.1, WP_018978035.1, WP_018976836.1, WP_018975538.1, WP_018975588.1, WP_018975807.1, WP_018978322.1, WP_018978323.1, WP_018978324.1, WP_018977685.1, WP_018978782.1, WP_018975920.1, WP_018975480.1, WP_018975913.1, WP_018975915.1, WP_026293660.1, WP_018975464.1, WP_018977182.1, WP_018978133.1, WP_018978134.1, WP_018978135.1, WP_018976803.1, WP_018978842.1, WP_018977906.1, WP_018977862.1, WP_018977863.1, WP_018976637.1, WP_018977954.1, WP_018975495.1, WP_018978658.1, WP_040925388.1, WP_018976905.1, WP_018977109.1, WP_018976257.1, WP_018976258.1, WP_026293788.1, WP_018978624.1, WP_018978625.1, WP_018978626.1, WP_018976376.1, WP_018978156.1, WP_018977532.1, WP_018977533.1, WP_018978633.1, WP_018978634.1, WP_018978635.1, WP_018978636.1, WP_018977866.1, WP_051086665.1, WP_018976110.1, WP_018976954.1, WP_018978668.1, WP_018978669.1, WP_026293686.1, WP_018976640.1, WP_018975125.1, WP_018976499.1, WP_018975327.1, WP_018976185.1, WP_018976186.1, WP_018976187.1, WP_018976188.1, WP_018978562.1, WP_018978563.1, WP_018978564.1, WP_018978565.1, WP_018976014.1, WP_018978205.1, WP_018976914.1, WP_018976915.1, WP_018976916.1, WP_026293793.1, WP_018975426.1, WP_018975122.1, WP_018976168.1, WP_018975854.1, WP_018976567.1, WP_018977842.1, WP_018977298.1, WP_018977299.1, WP_083923533.1, WP_018977531.1, WP_083923761.1